Organism: Tarenaya hassleriana
Source: MapMan bin assignment (PLAZA 5.0)

Genes assigned to this bin (1):
- THA.LOC104816988

MapMan bin: Carbohydrate metabolism > plastidial glycolysis > phosphoglycerate kinase
Identifier: 3.12.5
Parent bin: Carbohydrate metabolism > plastidial glycolysis
